A KEGG organism pathway
Organism: Cupriavidus pauculus (Prokaryotes > Bacteria > Betaproteobacteria > Cupriavidus)
The steps and any description are KEGG's general ones. This genome's genes are matched to them by orthology.

## Reaction sequence 1
Step 1: L-Aspartate => Iminoaspartate. L-Aspartate + Oxygen <=> Iminoaspartate + Hydrogen peroxide (R00481, EC 1.4.3.16). Catalysed by L-aspartate oxidase: EHF44_08675. Alternatively: L-Aspartate + NAD+ <=> Iminoaspartate + NADH + H+ (R07410, EC 1.4.1.21). Catalysed by aspartate dehydrogenase: EHF44_27465. Alternatively: L-Aspartate + NADP+ <=> Iminoaspartate + NADPH + H+ (R07407, EC 1.4.1.21). Catalysed by aspartate dehydrogenase: EHF44_27465.
Step 2: Iminoaspartate => Quinolinate. Quinolinate + 2 H2O + Orthophosphate <=> Iminoaspartate + Glycerone phosphate (R04292, EC 2.5.1.72). Catalysed by quinolinate synthase: nadA (EHF44_08665).
Step 3: Quinolinate => Nicotinate D-ribonucleotide. Nicotinate D-ribonucleotide + Diphosphate + CO2 <=> Quinolinate + 5-Phospho-alpha-D-ribose 1-diphosphate (R03348, EC 2.4.2.19). Catalysed by nicotinate-nucleotide pyrophosphorylase (carboxylating): EHF44_08670, nadC (EHF44_27055).
Step 4: Nicotinate D-ribonucleotide <=> Deamino-NAD+. ATP + Nicotinate D-ribonucleotide <=> Diphosphate + Deamino-NAD+ (R03005, EC 2.7.7.18). Catalysed by nicotinate-nucleotide adenylyltransferase: EHF44_01745.
Step 5: Deamino-NAD+ => NAD+. ATP + Deamino-NAD+ + L-Glutamine + H2O <=> AMP + Diphosphate + NAD+ + L-Glutamate (R00257, EC 6.3.5.1). Catalysed by NAD+ synthase (glutamine-hydrolysing): EHF44_02225.

## Reaction sequence 2
Step 1: Nicotinate => 6-Hydroxynicotinate. Nicotinate + H2O + 2 Ferricytochrome <=> 6-Hydroxynicotinate + 2 Ferrocytochrome + 2 H+ (R09473, EC 1.17.2.1). Catalysed by nicotinate dehydrogenase subunit A: EHF44_26995; nicotinate dehydrogenase subunit B: EHF44_26990, EHF44_27030.
Step 2: 6-Hydroxynicotinate => 2,5-Dihydroxypyridine. 6-Hydroxynicotinate + NADH + Oxygen + H+ <=> 2,5-Dihydroxypyridine + NAD+ + CO2 + H2O (R08764, EC 1.14.13.114). Catalysed by 6-hydroxynicotinate 3-monooxygenase: EHF44_27000.
Step 3: 2,5-Dihydroxypyridine => N-Formylmaleamic acid. 2,5-Dihydroxypyridine + Oxygen <=> N-Formylmaleamic acid (R09125, EC 1.13.11.9). Catalysed by 2,5-dihydroxypyridine 5,6-dioxygenase: EHF44_27015.
Step 4: N-Formylmaleamic acid => Maleamate. N-Formylmaleamic acid + H2O <=> Maleamate + Formate (R09126, EC 3.5.1.106). Catalysed by N-formylmaleamate deformylase: EHF44_27010.
Step 5: Maleamate => Maleic acid. Maleic acid + Ammonia <=> Maleamate + H2O (R03540, EC 3.5.1.107). Catalysed by maleamate amidohydrolase: EHF44_27020.
Step 6: Maleic acid <=> Fumarate (R01087, EC 5.2.1.1). Catalysed by maleate isomerase: EHF44_25305, EHF44_27005.

## Further reactions
Succinate semialdehyde => Succinate. Succinate semialdehyde + NAD+ + H2O <=> Succinate + NADH + H+ (R00713, EC 1.2.1.16). Catalysed by succinate-semialdehyde dehydrogenase / glutarate-semialdehyde dehydrogenase: EHF44_13965, EHF44_14265, EHF44_20045, EHF44_24210, EHF44_24430.
Succinate semialdehyde => Succinate. Succinate semialdehyde + NADP+ + H2O <=> Succinate + NADPH + H+ (R00714, EC 1.2.1.16, 1.2.1.79). Catalysed by succinate-semialdehyde dehydrogenase / glutarate-semialdehyde dehydrogenase: EHF44_13965, EHF44_14265, EHF44_20045, EHF44_24210, EHF44_24430.
Nicotinate D-ribonucleotide <=> Nicotinate. Nicotinate D-ribonucleotide + Diphosphate + ADP + Orthophosphate <=> Nicotinate + 5-Phospho-alpha-D-ribose 1-diphosphate + ATP + H2O + H+ (R01724, EC 6.3.4.21). Catalysed by nicotinate phosphoribosyltransferase: pncB (EHF44_11120).
Nicotinate D-ribonucleotide => Nicotinate D-ribonucleoside. Nicotinate D-ribonucleotide + H2O <=> Nicotinate D-ribonucleoside + Orthophosphate (R03346, EC 3.1.3.5). Catalysed by 5'/3'-nucleotidase: surE (EHF44_12135).
Nicotinamide => Nicotinate. Nicotinamide + H2O <=> Nicotinate + Ammonia (R01268, EC 3.5.1.19). Catalysed by nicotinamidase/pyrazinamidase: EHF44_14790.
Nicotinamide D-ribonucleotide <=> NAD+. ATP + Nicotinamide D-ribonucleotide <=> Diphosphate + NAD+ (R00137, EC 2.7.7.18). Catalysed by nicotinate-nucleotide adenylyltransferase: EHF44_01745.
NAD+ => NADP+. ATP + NAD+ <=> ADP + NADP+ (R00104, EC 2.7.1.23). Catalysed by NAD+ kinase: EHF44_17370.
NAD+ => Nicotinamide. NAD+ + Histone N6-acetyl-L-lysine + H2O <=> Nicotinamide + Histone-L-lysine + O-Acetyl-ADP-ribose + H+ (R10633, EC 2.3.1.286). Catalysed by NAD-dependent protein deacetylase/lipoamidase: EHF44_12280.
NAD+ => Nicotinamide. NAD+ + Protein N6-acetyl-L-lysine + H2O <=> Nicotinamide + Protein lysine + O-Acetyl-ADP-ribose + H+ (R10634, EC 2.3.1.286). Catalysed by NAD-dependent protein deacetylase/lipoamidase: EHF44_12280.
NAD+ <=> NADP+. NADPH + NAD+ + H+ <=> NADP+ + NADH + H+ (R13176, EC 7.1.1.1). Catalysed by proton-translocating NAD(P)+ transhydrogenase subunit alpha: EHF44_08240, EHF44_08245; proton-translocating NAD(P)+ transhydrogenase subunit beta: EHF44_08235.
Nicotinamide D-ribonucleotide => Nicotinate D-ribonucleotide. Nicotinamide D-ribonucleotide + H2O <=> Nicotinate D-ribonucleotide + Ammonia (R02322, EC 3.5.1.42). Catalysed by nicotinamide-nucleotide amidase: EHF44_08115, EHF44_21345.
Nicotinamide D-ribonucleotide => Nicotinamide-beta-riboside. Nicotinamide D-ribonucleotide + H2O <=> Nicotinamide-beta-riboside + Orthophosphate (R02323, EC 3.1.3.5). Catalysed by 5'/3'-nucleotidase: surE.

## Compounds on the reference map, across all species
NAD+; NADP+; Pyruvate; Succinate; L-Aspartate; Glycerone phosphate; Fumarate; Nicotinamide; Propanoate; Succinate semialdehyde; Nicotinate; 4-Aminobutanoate; Nicotinamide D-ribonucleotide; Nicotine; Deamino-NAD+; 2,3-Dimethylmaleate; 6-Hydroxynicotinate; (S)-6-Hydroxynicotine; 2,5-Dihydroxypyridine; Nicotinate D-ribonucleotide; 6-Hydroxypseudooxynicotine; Maleic acid; Maleamate; Methylitaconate; 1-Methylnicotinamide; 2-Methyleneglutarate; (R)-6-Hydroxynicotine; 2,6-Dihydroxypyridine; Nicotinamide-beta-riboside; 2,3,6-Trihydroxypyridine; (2R,3S)-2,3-Dimethylmalate; Quinolinate; 6-Oxo-1,4,5,6-tetrahydronicotinate; Nicotinurate; Iminoaspartate; Nicotinate D-ribonucleoside; N1-Methyl-2-pyridone-5-carboxamide; N1-Methyl-4-pyridone-5-carboxamide; 1-Methylpyrrolinium; 2,6-Dihydroxynicotinate; 2,6-Dihydroxypseudooxynicotine; 4-Methylaminobutyrate; 2,6-Dihydroxy-N-methylmyosmine; Blue pigment; 2-Formylglutarate; (R)-Nicotine; (S)-2-(Hydroxymethyl)glutarate; N-Formylmaleamic acid; 4-Oxo-1-(3-pyridyl)-1-butanone; 3-Succinoylpyridine; 6-Hydroxy-3-succinoylpyridine; Pseudooxynicotine; 3,3'-Bipyridine-2,2',5,5',6,6'-hexol; 5-(N-Methyl-4,5-dihydro-1H-pyrrol-2-yl)pyridin-2-ol; N-Methylmyosmine

This pathway is Nicotinate and nicotinamide metabolism - Cupriavidus pauculus.
KEGG pathway cpau00760
Class: Metabolism > Metabolism of cofactors and vitamins

## Modules complete in this genome
NAD biosynthesis, aspartate => quinolinate => NAD (M00115)
Nicotinate degradation, nicotinate => fumarate (M00622)

## Related pathways
Citrate cycle (TCA cycle); Alanine, aspartate and glutamate metabolism; Tryptophan metabolism; Pyruvate metabolism; C5-Branched dibasic acid metabolism
